DNA IR-damage and cellular response via ATR (part 3 of 4)
Organism: Mus musculus. WikiPathways WP4016.
This pathway was inferred from Homo sapiens pathway WP4016.gpml (WP4016_r141198) with a 93.0% conversion rate.
Classified as: altered double-strand DNA repair pathway; G2/M checkpoint pathway; G1/S DNA damage checkpoint pathway; ATM and Rad3-related (ATR) signaling pathway; Seckel syndrome; altered single-strand DNA repair pathway; skin cancer; cancer

- Lehner CF et al. (1989) Expression and function of Drosophila cyclin A during embryonic cell cycle progression. Cell. PMID 2564316
- Phan RT et al. (2007) Genotoxic stress regulates expression of the proto-oncogene Bcl6 in germinal center B cells. Nat Immunol. PMID 17828269
- Wei SJ et al. (2008) Identification of a specific motif of the DSS1 protein required for proteasome interaction and p53 protein degradation. J Mol Biol. PMID 18775730
- Feng L et al. (2009) MERIT40 facilitates BRCA1 localization and DNA damage repair. Genes Dev. PMID 19261748
- Kemp MG et al. (2010) An alternative form of replication protein a expressed in normal human tissues supports DNA repair. J Biol Chem. PMID 19996105
- Sørensen CS et al. (2004) ATR, Claspin and the Rad9-Rad1-Hus1 complex regulate Chk1 and Cdc25A in the absence of DNA damage. Cell Cycle. PMID 15190204
- Vicart A et al. (2006) Increased chromatin association of Sp1 in interphase cells by PP2A-mediated dephosphorylations. J Mol Biol. PMID 17049555
- Regad T et al. (2001) PML mediates the interferon-induced antiviral state against a complex retrovirus via its association with the viral transactivator. EMBO J. PMID 11432836
- Pérez-Ortín JE et al. (2013) Eukaryotic mRNA decay: methodologies, pathways, and links to other stages of gene expression. J Mol Biol. PMID 23467123
- Schmidt U et al. (2008) Characterization of the interaction between the human DNA topoisomerase IIbeta-binding protein 1 (TopBP1) and the cell division cycle 45 (Cdc45) protein. Biochem J. PMID 17887956
- Chen MJ et al. (2001) ATM-dependent phosphorylation of human Rad9 is required for ionizing radiation-induced checkpoint activation. J Biol Chem. PMID 11278446
- Guo R et al. (2010) E2F1 localizes to sites of UV-induced DNA damage to enhance nucleotide excision repair. J Biol Chem. PMID 20413589
- Nakamura AJ et al. (2010) The complexity of phosphorylated H2AX foci formation and DNA repair assembly at DNA double-strand breaks. Cell Cycle. PMID 20046100
- Moldovan GL et al. (2010) DNA polymerase POLN participates in cross-link repair and homologous recombination. Mol Cell Biol. PMID 19995904
- Iwabuchi K et al. (2003) Potential role for 53BP1 in DNA end-joining repair through direct interaction with DNA. J Biol Chem. PMID 12824158
- Chen MS et al. (2003) Chk1 kinase negatively regulates mitotic function of Cdc25A phosphatase through 14-3-3 binding. Mol Cell Biol. PMID 14559997
- Salomoni P et al. (2011) The role of PML in the nervous system. Mol Neurobiol. PMID 21161613
- Toueille M et al. (2004) The human Rad9/Rad1/Hus1 damage sensor clamp interacts with DNA polymerase beta and increases its DNA substrate utilisation efficiency: implications for DNA repair. Nucleic Acids Res. PMID 15314187
- Yavuzer U et al. (1998) DNA end-independent activation of DNA-PK mediated via association with the DNA-binding protein C1D. Genes Dev. PMID 9679063
- Cao Z et al. (1996) TRAF6 is a signal transducer for interleukin-1. Nature. PMID 8837778
- Lou Z et al. (2003) MDC1 is coupled to activated CHK2 in mammalian DNA damage response pathways. Nature. PMID 12607004
- Arimoto K et al. (2010) Polyubiquitin conjugation to NEMO by triparite motif protein 23 (TRIM23) is critical in antiviral defense. Proc Natl Acad Sci U S A. PMID 20724660
- Wang B et al. (2007) Abraxas and RAP80 form a BRCA1 protein complex required for the DNA damage response. Science. PMID 17525340
- Wu CJ et al. (2006) Sensing of Lys 63-linked polyubiquitination by NEMO is a key event in NF-kappaB activation [corrected]. Nat Cell Biol. PMID 16547522
- Lancaster JM et al. (1996) BRCA2 mutations in primary breast and ovarian cancers. Nat Genet. PMID 8640235
- Hölzel M et al. (2003) FANCD2 protein is expressed in proliferating cells of human tissues that are cancer-prone in Fanconi anaemia. J Pathol. PMID 14517836
- Lamb, P et al. (1986) Characterization of the human p53 gene. Mol Cell Biol. PMID 2946935
- Polanowska J et al. (2006) A conserved pathway to activate BRCA1-dependent ubiquitylation at DNA damage sites. EMBO J. PMID 16628214
- Peng G et al. (2009) BRIT1/MCPH1 links chromatin remodelling to DNA damage response. Nat Cell Biol. PMID 19525936
- Weisshart K et al. (2004) Coordinated regulation of replication protein A activities by its subunits p14 and p32. J Biol Chem. PMID 15205463
- Yin J et al. (2005) BLAP75, an essential component of Bloom's syndrome protein complexes that maintain genome integrity. EMBO J. PMID 15775963
- Chen J et al. (2005) Regulating SWI/SNF subunit levels via protein-protein interactions and proteasomal degradation: BAF155 and BAF170 limit expression of BAF57. Mol Cell Biol. PMID 16199878
- Iaccarino I et al. (1998) hMSH2 and hMSH6 play distinct roles in mismatch binding and contribute differently to the ATPase activity of hMutSalpha. EMBO J. PMID 9564049
- Yazdi PT et al. (2002) SMC1 is a downstream effector in the ATM/NBS1 branch of the human S-phase checkpoint. Genes Dev. PMID 11877377
- Ye H et al. (2002) Distinct molecular mechanism for initiating TRAF6 signalling. Nature. PMID 12140561
- Dellaire G et al. (2006) Promyelocytic leukemia nuclear bodies behave as DNA damage sensors whose response to DNA double-strand breaks is regulated by NBS1 and the kinases ATM, Chk2, and ATR. J Cell Biol. PMID 17030982
- David Y et al. (2010) The E2 ubiquitin-conjugating enzymes direct polyubiquitination to preferred lysines. J Biol Chem. PMID 20061386
- Johnson N et al. (2010) Cyclin-dependent kinases (cdks) and the DNA damage response: rationale for cdk inhibitor-chemotherapy combinations as an anticancer strategy for solid tumors. Expert Opin Ther Targets. PMID 20932174
- An H et al. (2011) LZAP inhibits p38 MAPK (p38) phosphorylation and activity by facilitating p38 association with the wild-type p53 induced phosphatase 1 (WIP1). PLoS One. PMID 21283629
- Allerston CK et al. (2015) The structures of the SNM1A and SNM1B/Apollo nuclease domains reveal a potential basis for their distinct DNA processing activities. Nucleic Acids Res. PMID 26582912
- Maréchal A et al. (2014) PRP19 transforms into a sensor of RPA-ssDNA after DNA damage and drives ATR activation via a ubiquitin-mediated circuitry. Mol Cell. PMID 24332808
- Liu Z et al. (2007) CCDC98 targets BRCA1 to DNA damage sites. Nat Struct Mol Biol. PMID 17643121
- Buisson R et al. (2012) PALB2 self-interaction controls homologous recombination. Nucleic Acids Res. PMID 22941656
- Caestecker KW et al. (2013) The role of BRCA1 in DNA double-strand repair: past and present. Exp Cell Res. PMID 23200932
- Ciccia A et al. (2009) The SIOD disorder protein SMARCAL1 is an RPA-interacting protein involved in replication fork restart. Genes Dev. PMID 19793862
- Garg R et al. (2004) Chromatin association of rad17 is required for an ataxia telangiectasia and rad-related kinase-mediated S-phase checkpoint in response to low-dose ultraviolet radiation. Mol Cancer Res. PMID 15235112
- Brzovic PS et al. (2001) Structure of a BRCA1-BARD1 heterodimeric RING-RING complex. Nat Struct Biol. PMID 11573085
- Escribano-Díaz C et al. (2013) A cell cycle-dependent regulatory circuit composed of 53BP1-RIF1 and BRCA1-CtIP controls DNA repair pathway choice. Mol Cell. PMID 23333306
- Ma Y et al. (2004) A biochemically defined system for mammalian nonhomologous DNA end joining. Mol Cell. PMID 15574326
- Genschel J et al. (2003) Mechanism of 5'-directed excision in human mismatch repair. Mol Cell. PMID 14636568
- Doherty KM et al. (2005) RECQ1 helicase interacts with human mismatch repair factors that regulate genetic recombination. J Biol Chem. PMID 15886194
- Parsons JL et al. (2011) USP47 is a deubiquitylating enzyme that regulates base excision repair by controlling steady-state levels of DNA polymerase β. Mol Cell. PMID 21362556
- Carracedo A et al. (2011) The nuclear bodies inside out: PML conquers the cytoplasm. Curr Opin Cell Biol. PMID 21501958
- Basso K et al. (2012) BCL6 positively regulates AID and germinal center gene expression via repression of miR-155. J Exp Med. PMID 23166356
- Vilenchik MM et al. (2003) Endogenous DNA double-strand breaks: production, fidelity of repair, and induction of cancer. Proc Natl Acad Sci U S A. PMID 14566050
- Bao S et al. (2001) ATR/ATM-mediated phosphorylation of human Rad17 is required for genotoxic stress responses. Nature. PMID 11418864
- Sobhian B et al. (2007) RAP80 targets BRCA1 to specific ubiquitin structures at DNA damage sites. Science. PMID 17525341
- Phan RT et al. (2005) BCL6 interacts with the transcription factor Miz-1 to suppress the cyclin-dependent kinase inhibitor p21 and cell cycle arrest in germinal center B cells. Nat Immunol. PMID 16142238
- Kim KJ et al. (2008) Determination of three-dimensional structure and residues of the novel tumor suppressor AIMP3/p18 required for the interaction with ATM. J Biol Chem. PMID 18343821
- Jensik PJ et al. (2012) Deformed epidermal autoregulatory factor-1 (DEAF1) interacts with the Ku70 subunit of the DNA-dependent protein kinase complex. PLoS One. PMID 22442688
- Tréand C et al. (2006) Requirement for SWI/SNF chromatin-remodeling complex in Tat-mediated activation of the HIV-1 promoter. EMBO J. PMID 16601680
- Savitsky K et al. (1995) A single ataxia telangiectasia gene with a product similar to PI-3 kinase. Science. PMID 7792600
- Honda M et al. (2011) Tyrosine phosphorylation enhances RAD52-mediated annealing by modulating its DNA binding. EMBO J. PMID 21804533
- Yarden RI et al. (2002) BRCA1 regulates the G2/M checkpoint by activating Chk1 kinase upon DNA damage. Nat Genet. PMID 11836499
- Kassube SA et al. (2013) Structural mimicry in transcription regulation of human RNA polymerase II by the DNA helicase RECQL5. Nat Struct Mol Biol. PMID 23748380
- Sohn SY et al. (2009) Crystal structure of the human rad9-hus1-rad1 clamp. J Mol Biol. PMID 19464297
- Ji JY et al. (2004) Both cyclin B levels and DNA-replication checkpoint control the early embryonic mitoses in Drosophila. Development. PMID 14681192
- Ulbricht T et al. (2012) PML promotes MHC class II gene expression by stabilizing the class II transactivator. J Cell Biol. PMID 23007646
- Yan J et al. (2007) The ubiquitin-interacting motif containing protein RAP80 interacts with BRCA1 and functions in DNA damage repair response. Cancer Res. PMID 17621610
- Gregson HC et al. (2002) Localization of human SMC1 protein at kinetochores. Chromosome Res. PMID 12199140
- Blundred R et al. (2010) Human RECQL5 overcomes thymidine-induced replication stress. DNA Repair (Amst). PMID 20643585
- Lee JH et al. (2004) Direct activation of the ATM protein kinase by the Mre11/Rad50/Nbs1 complex. Science. PMID 15064416
- Pollok S et al. (2007) Cdc45 degradation during differentiation and apoptosis. Biochem Biophys Res Commun. PMID 17767920
- Finn K et al. (2012) Eukaryotic DNA damage checkpoint activation in response to double-strand breaks. Cell Mol Life Sci. PMID 22083606
- Futreal PA et al. (1994) BRCA1 mutations in primary breast and ovarian carcinomas. Science. PMID 7939630
- Wang B et al. (2009) NBA1, a new player in the Brca1 A complex, is required for DNA damage resistance and checkpoint control. Genes Dev. PMID 19261749
- Matthess Y et al. (2010) Cdk1/cyclin B1 controls Fas-mediated apoptosis by regulating caspase-8 activity. Mol Cell Biol. PMID 20937773
- Rasio D et al. (1995) Genomic organization of the ATM locus involved in ataxia-telangiectasia. Cancer Res. PMID 8521392
- Ding C et al. (2011) Quantitative analysis of cohesin complex stoichiometry and SMC3 modification-dependent protein interactions. J Proteome Res. PMID 21699228
- Su TT et al. (2001) DNA damage leads to a Cyclin A-dependent delay in metaphase-anaphase transition in the Drosophila gastrula. Curr Biol. PMID 11166174
- Harper JW et al. (2007) The DNA damage response: ten years after. Mol Cell. PMID 18082599
- Seifert M et al. (2008) The DNA-mismatch repair enzyme hMSH2 modulates UV-B-induced cell cycle arrest and apoptosis in melanoma cells. J Invest Dermatol. PMID 17611581
- Binz SK et al. (2004) Replication protein A phosphorylation and the cellular response to DNA damage. DNA Repair (Amst). PMID 15279788
- Fernandez-Capetillo O et al. (2003) Focusing on foci: H2AX and the recruitment of DNA-damage response factors. Cell Cycle. PMID 12963833
- Foray N et al. (2003) A subset of ATM- and ATR-dependent phosphorylation events requires the BRCA1 protein. EMBO J. PMID 12773400
- Qiu J et al. (1999) Human exonuclease 1 functionally complements its yeast homologues in DNA recombination, RNA primer removal, and mutation avoidance. J Biol Chem. PMID 10364235
- Wu Q et al. (2016) Structure of BRCA1-BRCT/Abraxas Complex Reveals Phosphorylation-Dependent BRCT Dimerization at DNA Damage Sites. Mol Cell. PMID 26778126
- Cotta-Ramusino C et al. (2011) A DNA damage response screen identifies RHINO, a 9-1-1 and TopBP1 interacting protein required for ATR signaling. Science. PMID 21659603
- Lupardus PJ et al. (2006) Phosphorylation of Xenopus Rad1 and Hus1 defines a readout for ATR activation that is independent of Claspin and the Rad9 carboxy terminus. Mol Biol Cell. PMID 16436514
- Yang XH et al. (2006) Checkpoint and coordinated cellular responses to DNA damage. Results Probl Cell Differ. PMID 16903208
- Matsuoka S et al. (1998) Linkage of ATM to cell cycle regulation by the Chk2 protein kinase. Science. PMID 9836640
- Deffenbaugh AM et al. (2002) Characterization of common BRCA1 and BRCA2 variants. Genet Test. PMID 12215251
- Clerici M et al. (2009) Unusual bipartite mode of interaction between the nonsense-mediated decay factors, UPF1 and UPF2. EMBO J. PMID 19556969
- Wang SC et al. (2006) Tyrosine phosphorylation controls PCNA function through protein stability. Nat Cell Biol. PMID 17115032
- Jackson P et al. (1994) Transcriptional regulation of the PCNA promoter by p53. Biochem Biophys Res Commun. PMID 7915517
- Cui S et al. (2003) Characterization of the DNA-unwinding activity of human RECQ1, a helicase specifically stimulated by human replication protein A. J Biol Chem. PMID 12419808
- Ball HL et al. (2005) ATRIP oligomerization is required for ATR-dependent checkpoint signaling. J Biol Chem. PMID 16027118
- Uto K et al. (2004) Chk1, but not Chk2, inhibits Cdc25 phosphatases by a novel common mechanism. EMBO J. PMID 15272308
- Takata K et al. (2006) Human DNA polymerase N (POLN) is a low fidelity enzyme capable of error-free bypass of 5S-thymine glycol. J Biol Chem. PMID 16787914
- Huen MS et al. (2007) RNF8 transduces the DNA-damage signal via histone ubiquitylation and checkpoint protein assembly. Cell. PMID 18001825
- Buisson R et al. (2014) Breast cancer proteins PALB2 and BRCA2 stimulate polymerase η in recombination-associated DNA synthesis at blocked replication forks. Cell Rep. PMID 24485656
- Brandt PD et al. (2006) The Rad9 protein enhances survival and promotes DNA repair following exposure to ionizing radiation. Biochem Biophys Res Commun. PMID 16814252
- Ziv Y et al. (2006) Chromatin relaxation in response to DNA double-strand breaks is modulated by a novel ATM- and KAP-1 dependent pathway. Nat Cell Biol. PMID 16862143
- Tan Y et al. (2007) Chk2 mediates stabilization of the FoxM1 transcription factor to stimulate expression of DNA repair genes. Mol Cell Biol. PMID 17101782
- Harris SL et al. (2005) The p53 pathway: positive and negative feedback loops. Oncogene. PMID 15838523
- Gradia S et al. (2000) The role of mismatched nucleotides in activating the hMSH2-hMSH6 molecular switch. J Biol Chem. PMID 10660545
- Kadam S et al. (2000) Functional selectivity of recombinant mammalian SWI/SNF subunits. Genes Dev. PMID 11018012
- Potts PR et al. (2006) Human SMC5/6 complex promotes sister chromatid homologous recombination by recruiting the SMC1/3 cohesin complex to double-strand breaks. EMBO J. PMID 16810316
- Göhler T et al. (2011) ATR-mediated phosphorylation of DNA polymerase η is needed for efficient recovery from UV damage. J Cell Biol. PMID 21242293
- Sy SM et al. (2009) PALB2 is an integral component of the BRCA complex required for homologous recombination repair. Proc Natl Acad Sci U S A. PMID 19369211
- Riches LC et al. (2008) Early events in the mammalian response to DNA double-strand breaks. Mutagenesis. PMID 18644834
- Sapountzi V et al. (2006) Cellular functions of TIP60. Int J Biochem Cell Biol. PMID 16698308
- Fang S et al. (2000) Mdm2 is a RING finger-dependent ubiquitin protein ligase for itself and p53. J Biol Chem. PMID 10722742
- Yang J et al. (2010) Human topoisomerase IIIalpha is a single-stranded DNA decatenase that is stimulated by BLM and RMI1. J Biol Chem. PMID 20445207
- Tibbetts RS et al. (1999) A role for ATR in the DNA damage-induced phosphorylation of p53. Genes Dev. PMID 9925639
- Sims AE et al. (2007) FANCI is a second monoubiquitinated member of the Fanconi anemia pathway. Nat Struct Mol Biol. PMID 17460694
- Yang Q et al. (2004) The mismatch DNA repair heterodimer, hMSH2/6, regulates BLM helicase. Oncogene. PMID 15064730
- Baynton K et al. (2003) WRN interacts physically and functionally with the recombination mediator protein RAD52. J Biol Chem. PMID 12750383
- Li S et al. (2000) Functional link of BRCA1 and ataxia telangiectasia gene product in DNA damage response. Nature. PMID 10910365
- Bochkarev A et al. (1997) Structure of the single-stranded-DNA-binding domain of replication protein A bound to DNA. Nature. PMID 8990123
- Meetei AR et al. (2003) A multiprotein nuclear complex connects Fanconi anemia and Bloom syndrome. Mol Cell Biol. PMID 12724401
- Rotman G et al. (1998) ATM: from gene to function. Hum Mol Genet. PMID 9735376
- Tom S et al. (2000) Mechanism whereby proliferating cell nuclear antigen stimulates flap endonuclease 1. J Biol Chem. PMID 10744741
- Dou H et al. (2010) Regulation of DNA repair through deSUMOylation and SUMOylation of replication protein A complex. Mol Cell. PMID 20705237
- Ward IM et al. (2004) UV-induced ataxia-telangiectasia-mutated and Rad3-related (ATR) activation requires replication stress. J Biol Chem. PMID 14742437
- Park MS et al. (1996) Physical interaction between human RAD52 and RPA is required for homologous recombination in mammalian cells. J Biol Chem. PMID 8702565
- Hejna J et al. (2007) The hSNM1 protein is a DNA 5'-exonuclease. Nucleic Acids Res. PMID 17804464
- Buchko GW et al. (1999) Interactions of human nucleotide excision repair protein XPA with DNA and RPA70 Delta C327: chemical shift mapping and 15N NMR relaxation studies. Biochemistry. PMID 10563794
- St Onge RP et al. (2003) A role for the phosphorylation of hRad9 in checkpoint signaling. J Biol Chem. PMID 12734188
- Kim SS et al. (2011) Expression of AIMP1, 2 and 3, the scaffolds for the multi-tRNA synthetase complex, is downregulated in gastric and colorectal cancer. Tumori. PMID 21789020
- Zhang J. (2013) The role of BRCA1 in homologous recombination repair in response to replication stress: significance in tumorigenesis and cancer therapy. Cell Biosci. PMID 23388117
- Flores O et al. (2010) Nuclear targeting of cyclin-dependent kinase 2 reveals essential roles of cyclin-dependent kinase 2 localization and cyclin E in vitamin D-mediated growth inhibition. Endocrinology. PMID 20147522
- Ngadjeua F et al. (2013) Two-sided ubiquitin binding of NF-κB essential modulator (NEMO) zinc finger unveiled by a mutation associated with anhidrotic ectodermal dysplasia with immunodeficiency syndrome. J Biol Chem. PMID 24100029
- Yoshida K et al. (2002) c-Abl tyrosine kinase regulates the human Rad9 checkpoint protein in response to DNA damage. Mol Cell Biol. PMID 11971963
- Lee BI et al. (1999) The RAD2 domain of human exonuclease 1 exhibits 5' to 3' exonuclease and flap structure-specific endonuclease activities. J Biol Chem. PMID 10608837
- Soubeyrand S et al. (2003) Threonines 2638/2647 in DNA-PK are essential for cellular resistance to ionizing radiation. Cancer Res. PMID 12649176
- Haahr P et al. (2016) Activation of the ATR kinase by the RPA-binding protein ETAA1. Nat Cell Biol. PMID 27723717
- Drost M et al. (2010) A cell-free assay for the functional analysis of variants of the mismatch repair protein MLH1. Hum Mutat. PMID 20020535
- Brown KD et al. (1997) The ataxia-telangiectasia gene product, a constitutively expressed nuclear protein that is not up-regulated following genome damage. Proc Natl Acad Sci USA. PMID 9050866
- Kelman Z (1997) PCNA: structure, functions and interactions. Oncogene. PMID 9038370
- Infantino V et al. (2011) Identification of a novel Sp1 splice variant as a strong transcriptional activator. Biochem Biophys Res Commun. PMID 21798247
- Guo Z et al. (2008) Nucleolar localization and dynamic roles of flap endonuclease 1 in ribosomal DNA replication and damage repair. Mol Cell Biol. PMID 18443037
- Yusufzai T et al. (2008) HARP is an ATP-driven annealing helicase. Science. PMID 18974355
- Alpi AF et al. (2008) Mechanistic insight into site-restricted monoubiquitination of FANCD2 by Ube2t, FANCL, and FANCI. Mol Cell. PMID 19111657
- Kanno S et al. (2007) A novel human AP endonuclease with conserved zinc-finger-like motifs involved in DNA strand break responses. EMBO J. PMID 17396150
- Thorslund T et al. (2010) The breast cancer tumor suppressor BRCA2 promotes the specific targeting of RAD51 to single-stranded DNA. Nat Struct Mol Biol. PMID 20729858
- Islam MN et al. (2010) RecQL5 promotes genome stabilization through two parallel mechanisms--interacting with RNA polymerase II and acting as a helicase. Mol Cell Biol. PMID 20231364
- Neganova I et al. (2011) An important role for CDK2 in G1 to S checkpoint activation and DNA damage response in human embryonic stem cells. Stem Cells. PMID 21319273
- Meijer L et al. (1997) Biochemical and cellular effects of roscovitine, a potent and selective inhibitor of the cyclin-dependent kinases cdc2, cdk2 and cdk5. Eur J Biochem. PMID 9030781
- Longerich S et al. (2009) FANCI binds branched DNA and is monoubiquitinated by UBE2T-FANCL. J Biol Chem. PMID 19589784
- Kim ST et al. (1999) Substrate specificities and identification of putative substrates of ATM kinase family members. J Biol Chem. PMID 10608806
- Huang TT et al. (2006) Regulation of DNA repair by ubiquitylation. Nat Rev Mol Cell Biol. PMID 16633336
- Erzgräber G et al. (1992) DNA structures and radiation injury. Adv Space Res. PMID 11537053
- Battaglioli E et al. (2002) REST repression of neuronal genes requires components of the hSWI.SNF complex. J Biol Chem. PMID 12192000
- Andreassen PR et al. (2004) ATR couples FANCD2 monoubiquitination to the DNA-damage response. Genes Dev. PMID 15314022
- Maldonado-Codina G et al. (1992) Cyclins A and B associate with chromatin and the polar regions of spindles, respectively, and do not undergo complete degradation at anaphase in syncytial Drosophila embryos. J Cell Biol. PMID 1531147
- Firsanov DV et al. (2011) H2AX phosphorylation at the sites of DNA double-strand breaks in cultivated mammalian cells and tissues. Clin Epigenetics. PMID 22704343
- Lee JH et al. (2013) Ataxia telangiectasia-mutated (ATM) kinase activity is regulated by ATP-driven conformational changes in the Mre11/Rad50/Nbs1 (MRN) complex. J Biol Chem. PMID 23525106
- Bermudez VP et al. (2003) Loading of the human 9-1-1 checkpoint complex onto DNA by the checkpoint clamp loader hRad17-replication factor C complex in vitro. Proc Natl Acad Sci U S A. PMID 12578958
- Grudic A et al. (2007) Replication protein A prevents accumulation of single-stranded telomeric DNA in cells that use alternative lengthening of telomeres. Nucleic Acids Res. PMID 17959650
- Yang H et al. (2002) BRCA2 function in DNA binding and recombination from a BRCA2-DSS1-ssDNA structure. Science. PMID 12228710
- Xia B et al. (2006) Control of BRCA2 cellular and clinical functions by a nuclear partner, PALB2. Mol Cell. PMID 16793542
- Wilson DM 3rd et al. (1998) Hex1: a new human Rad2 nuclease family member with homology to yeast exonuclease 1. Nucleic Acids Res. PMID 9685493
- Wang X et al. (2004) Functional interaction of monoubiquitinated FANCD2 and BRCA2/FANCD1 in chromatin. Mol Cell Biol. PMID 15199141
- Richie CT et al. (2002) hSnm1 colocalizes and physically associates with 53BP1 before and after DNA damage. Mol Cell Biol. PMID 12446782
- Taleei R et al. . PMID 25813721
- Wu Y et al. (2010) Fanconi anemia group J mutation abolishes its DNA repair function by uncoupling DNA translocation from helicase activity or disruption of protein-DNA complexes. Blood. PMID 20639400
- Tanos BE et al. (2013) Centriole distal appendages promote membrane docking, leading to cilia initiation. Genes Dev. PMID 23348840
- Temime-Smaali N et al. (2008) Topoisomerase IIIalpha is required for normal proliferation and telomere stability in alternative lengthening of telomeres. EMBO J. PMID 18418389
- Lieberman HB et al. (1996) A human homolog of the Schizosaccharomyces pombe rad9+ checkpoint control gene. Proc Natl Acad Sci U S A. PMID 8943031
- Hydbring P et al. (2010) Phosphorylation by Cdk2 is required for Myc to repress Ras-induced senescence in cotransformation. Proc Natl Acad Sci U S A. PMID 19966300
- Raymond AC et al. (2005) Substrate specificity of tyrosyl-DNA phosphodiesterase I (Tdp1). J Biol Chem. PMID 15811850
- Thompson LH (2012) Recognition, signaling, and repair of DNA double-strand breaks produced by ionizing radiation in mammalian cells: the molecular choreography. Mutat Res. PMID 22743550
- Rauen M et al. (2000) The human checkpoint protein hRad17 interacts with the PCNA-like proteins hRad1, hHus1, and hRad9. J Biol Chem. PMID 10884395
- Kass EM et al. (2007) Stability of checkpoint kinase 2 is regulated via phosphorylation at serine 456. J Biol Chem. PMID 17715138
- Neuman E et al. (1996) Structure and partial genomic sequence of the human E2F1 gene. Gene. PMID 8964493
- Wechsler T et al. (2004) DNA-PKcs function regulated specifically by protein phosphatase 5. Proc Natl Acad Sci U S A. PMID 14734805
- Puranam KL et al. (1994) Cloning and characterization of RECQL, a potential human homologue of the Escherichia coli DNA helicase RecQ. J Biol Chem. PMID 7961977
- Strausfeld U et al. (1994) Activation of p34cdc2 protein kinase by microinjection of human cdc25C into mammalian cells. Requirement for prior phosphorylation of cdc25C by p34cdc2 on sites phosphorylated at mitosis. J Biol Chem. PMID 8119945
- Liu S et al. (2013) Nek1 kinase associates with ATR-ATRIP and primes ATR for efficient DNA damage signaling. Proc Natl Acad Sci U S A. PMID 23345434
- Park BJ et al. (2005) The haploinsufficient tumor suppressor p18 upregulates p53 via interactions with ATM/ATR. Cell. PMID 15680327
- Bradley MO (1981) Double-strand breaks in DNA caused by repair of damage due to ultraviolet light. J Supramol Struct Cell Biochem. PMID 6273595
- Whitehouse A et al. (1996) A carboxy terminal domain of the hMSH-2 gene product is sufficient for binding specific mismatched oligonucleotides. Biochem Biophys Res Commun. PMID 8769132
- Liang Y et al. (2016) Monte Carlo simulation of ionizing radiation induced DNA strand breaks utilizing coarse grained high-order chromatin structures. Phys Med Biol. PMID 26675481
- Li X et al. (2015) Proteomic analyses reveal distinct chromatin-associated and soluble transcription factor complexes. Mol Syst Biol. PMID 25609649
- Lin WC et al. (2001) Selective induction of E2F1 in response to DNA damage, mediated by ATM-dependent phosphorylation. Genes Dev. PMID 11459832
- Wright JA et al. (1998) Protein kinase mutants of human ATR increase sensitivity to UV and ionizing radiation and abrogate cell cycle checkpoint control. Proc Natl Acad Sci U S A. PMID 9636169
- Kitao H et al. (2002) Regulation of ionizing radiation-induced Rad52 nuclear foci formation by c-Abl-mediated phosphorylation. J Biol Chem. PMID 12379650
- Solyom S et al. (2012) Breast cancer-associated Abraxas mutation disrupts nuclear localization and DNA damage response functions. Sci Transl Med. PMID 22357538
- Lin SY et al. (2004) Human Claspin works with BRCA1 to both positively and negatively regulate cell proliferation. Proc Natl Acad Sci U S A. PMID 15096610
- Sims JJ et al. (2009) Linkage-specific avidity defines the lysine 63-linked polyubiquitin-binding preference of rap80. Mol Cell. PMID 19328070
- Yang X et al. (2009) Plk1-mediated phosphorylation of Topors regulates p53 stability. J Biol Chem. PMID 19473992
- de la Torre J et al. (2008) Expression of DNA damage checkpoint protein Hus1 in epithelial ovarian tumors correlates with prognostic markers. Int J Gynecol Pathol. PMID 18156970
- Noll A et al. (2006) The mitotic phosphatase cdc25C at the Golgi apparatus. Biochem Biophys Res Commun. PMID 17097061
- Chung JH et al. (2010) Cdk2 is required for p53-independent G2/M checkpoint control. PLoS Genet. PMID 20195506
- Kawai T et al. (2012) Frequent somatic mosaicism of NEMO in T cells of patients with X-linked anhidrotic ectodermal dysplasia with immunodeficiency. Blood. PMID 22517901
- Yamane K et al. (1999) Conserved BRCT regions of TopBP1 and of the tumor suppressor BRCA1 bind strand breaks and termini of DNA. Oncogene. PMID 10498869
- Sacho EJ et al. (2008) Direct visualization of asymmetric adenine-nucleotide-induced conformational changes in MutL alpha. Mol Cell. PMID 18206974
- Hammarsten O et al. (1998) DNA-dependent protein kinase: DNA binding and activation in the absence of Ku. Proc Natl Acad Sci U S A. PMID 9435225
- Thacker J et al. (1990) DNA-break repair, radioresistance of DNA synthesis, and camptothecin sensitivity in the radiation-sensitive irs mutants: comparisons to ataxia-telangiectasia cells. Mutat Res. PMID 2308592
- Phan RT et al. (2004) The BCL6 proto-oncogene suppresses p53 expression in germinal-centre B cells. Nature. PMID 15577913
- Medema RH et al. (2012) Checkpoint control and cancer. Oncogene. PMID 21963855
- Zou L et al. (2003) Replication protein A-mediated recruitment and activation of Rad17 complexes. Proc Natl Acad Sci U S A. PMID 14605214
- Jang YJ et al. (2002) Phosphorylation of threonine 210 and the role of serine 137 in the regulation of mammalian polo-like kinase. J Biol Chem. PMID 12207013
- El-Shemerly M et al. (2008) ATR-dependent pathways control hEXO1 stability in response to stalled forks. Nucleic Acids Res. PMID 18048416
- Stewart GS et al. (2003) MDC1 is a mediator of the mammalian DNA damage checkpoint. Nature. PMID 12607005
- Stiff T et al. (2006) ATR-dependent phosphorylation and activation of ATM in response to UV treatment or replication fork stalling. EMBO J. PMID 17124492
- Yamanaka K et al. (2010) Novel enzymatic function of DNA polymerase nu in translesion DNA synthesis past major groove DNA-peptide and DNA-DNA cross-links. Chem Res Toxicol. PMID 20102227
- Hayashi S et al. (1999) Kinase-independent activity of Cdc2/cyclin A prevents the S phase in the Drosophila cell cycle. Genes Cells. PMID 10320477
- Fujimoto H et al. (2006) Regulation of the antioncogenic Chk2 kinase by the oncogenic Wip1 phosphatase. Cell Death Differ. PMID 16311512
- Jeggo PA et al. (2011) The role of homologous recombination in radiation-induced double-strand break repair. Radiother Oncol. PMID 21737170
- Spengler ML et al. (2008) Phosphorylation mediates Sp1 coupled activities of proteolytic processing, desumoylation and degradation. Cell Cycle. PMID 18239466
- Zhang X et al. (2004) The Fanconi anemia proteins functionally interact with the protein kinase regulated by RNA (PKR). J Biol Chem. PMID 15299030
- DiTullio RA Jr et al. (2002) 53BP1 functions in an ATM-dependent checkpoint pathway that is constitutively activated in human cancer. Nat Cell Biol. PMID 12447382